One subsystem of Gut microbiome atlas model msp_0366, a genome-scale metabolic model of unclassified Caecibacter (metagenomic species pangenome msp_0366): 17 reactions.
The model file names no subsystems; reactions are grouped by the subsystem or pathway that their identifiers have in BiGG, VMH, KEGG or MetaCyc, so a group may be only a fragment of its pathway.

reaction | equation | compartment | EC | gene rule | PMID
NAD+ phosphohydrolase | H2O + NAD → AMP + Nicotinamide ribonucleotide | cytosol | 3.6.1.22, 3.6.1.9 | - | -
ATP:nicotinamide-nucleotide adenylyltransferase | ATP + Nicotinamide ribonucleotide ⇌ NAD + PPi | cytosol | 2.7.7.1, 2.7.7.18 | - | -
Nicotinamide-D-ribonucleotide amidohydrolase | H2O + Nicotinamide ribonucleotide → NH3 + Nicotinate ribonucleotide | cytosol | 3.5.1.42 | - | -
Nicotinate D-ribonucleotide:pyrophosphate phosphoribosyltransferase | PPi + Nicotinate ribonucleotide ⇌ H+ + PRPP + Niacin | cytosol | 2.4.2.11 | - | -
Nicotinate-nucleotide:pyrophosphate phosphoribosyltransferase | CO2 + PPi + Nicotinate ribonucleotide ⇌ 2 H+ + PRPP + Quinolinate | cytosol | 2.4.2.19 | - | -
Nicotinate D-ribonucleoside:orthophosphate ribosyltransferase | Phosphate + Nicotinate D-ribonucleoside ⇌ Niacin + Ribose 1-phosphate | cytosol | 2.4.2.1 | - | -
N-Ribosylnicotinamide:orthophosphate ribosyltransferase | Phosphate + N-Ribosylnicotinamide ⇌ Nicotinamide + Ribose 1-phosphate | cytosol | 2.4.2.1 | - | -
Nicotinamide amidohydrolase | H2O + Nicotinamide → NH3 + Niacin | cytosol | 3.5.1.19 | - | -
ATP:nicotinamide-nucleotide adenylyltransferase | ATP + Nicotinate ribonucleotide ⇌ PPi + Deamido-NAD | cytosol | 2.7.7.1, 2.7.7.18 | - | -
Deamino-NAD+:ammonia ligase (AMP-forming) | ATP + NH3 + Deamido-NAD → NAD + PPi + AMP | cytosol | 6.3.1.5 | - | -
Deamido-NAD+:L-glutamine amido-ligase (AMP-forming) | H2O + ATP + L-Glutamine + Deamido-NAD → NAD + PPi + AMP + L-Glutamate | cytosol | 6.3.5.1 | - | -
Deamino-NAD+ nucleotidohydrolase | H2O + Deamido-NAD → AMP + Nicotinate ribonucleotide | cytosol | 3.6.1.9, 3.6.1.22 | - | -
Nicotinate D-ribonucleotide phosphohydrolase | H2O + Nicotinate ribonucleotide → Phosphate + H+ + Nicotinate D-ribonucleoside | cytosol | 3.1.3.5 | - | -
Nicotinamide ribonucleotide phosphohydrolase | H2O + Nicotinamide ribonucleotide → Phosphate + H+ + N-Ribosylnicotinamide | cytosol | 3.1.3.5 | - | -
N-Ribosylnicotinamide ribohydrolase | H2O + N-Ribosylnicotinamide → H+ + D-Ribose + Nicotinamide | cytosol | 3.2.2.1 | - | -
ATP:NAD+ 2'-phosphotransferase | ATP + NAD → NADP + ADP | cytosol | 2.7.1.23 | - | -
nicotinate:NADP+ 6-oxidoreductase (hydroxylating) | NADPH + H+ + 6-Hydroxynicotinate → H2O + NADP + Niacin | cytosol | 1.17.1.5 | - | -

Subsystem: Nicotinate and nicotinamide metabolism